Secondary bile acid biosynthesis - Rhodobacter xanthinilyticus
KEGG pathway rhp00121
Organism: Rhodobacter xanthinilyticus (Prokaryotes > Bacteria > Alphaproteobacteria > Rhodobacter)
The steps and any description are KEGG's general ones. This genome's genes are matched to them by orthology.
Class: Metabolism > Lipid metabolism

The secondary bile acids are derived from the primary bile acids by the enzymatic action of intestinal bacteria through the process of deconjugation and dehydroxylation. The secondary bile acids in humans include deoxycholic acid and lithocholic acid, formed from the 7alpha-dehydroxylation of cholic acid and chenodeoxycholic acid, respectively.

Genes
  LPB142_13640: oxidoreductase [K00076; EC 1.1.1.159]

Compounds on the reference map, across all species
Cholic acid; Glycocholate; Chenodeoxycholate; Lithocholic acid; Deoxycholic acid; Taurocholate; Chenodeoxycholoyl-CoA; Taurochenodeoxycholate; Glycochenodeoxycholate; Ursodiol; Murideoxycholate; Hyodeoxycholate; Ursocholate; 12-Epideoxycholic acid; alpha-Muricholate; Hyocholate; Vulpecholate; alpha-Phocaecholic acid; beta-Phocaecholate; Bitocholate; Isolithocholate; Isochenodeoxycholate; Isoursodeoxycholate; Allochenodeoxycholate; Avicholate; Haemulcholate; Allodeoxycholate; Ursodeoxycholoyl-CoA; beta-Muricholate; omega-Muricholate; Allocholic acid; 3beta,12alpha-Dihydroxy-5beta-cholanoate; Alloavicholate; Avideoxycholate; Cygnocholate; Lithocholoyl-CoA
